Organism: Acinetobacter stercoris. Proteins placed by automatic annotation (unreviewed entries).

Member: D-alanine--D-alanine ligase (EC 6.3.2.4). Genes: ddl (KPC_0099, A0A2U3MU33), ddlA (KPC_0914, A0A2U3MWE0)
  2 D-alanine + ATP = D-alanyl-D-alanine + ADP + phosphate + H(+) [RHEA:11224]
Member: UDP-N-acetylmuramate dehydrogenase (EC 1.3.1.98). Genes: murB (KPC_0469, A0A2U3MV40)
  UDP-N-acetyl-alpha-D-muramate + NADP(+) = UDP-N-acetyl-3-O-(1-carboxyvinyl)-alpha-D-glucosamine + NADPH + H(+) [RHEA:12248]
Member: glutamate racemase (EC 5.1.1.3). Genes: murI (KPC_2806, A0A2U3N1T8)
  L-glutamate = D-glutamate [RHEA:12813]
Member: UDP-N-acetylmuramoyl-L-alanine--D-glutamate ligase (EC 6.3.2.9). Genes: murD (KPC_0946, A0A2U3MWF5)
  UDP-N-acetyl-alpha-D-muramoyl-L-alanine + D-glutamate + ATP = UDP-N-acetyl-alpha-D-muramoyl-L-alanyl-D-glutamate + ADP + phosphate + H(+) [RHEA:16429]
Member: UDP-N-acetylglucosamine 1-carboxyvinyltransferase (EC 2.5.1.7). Genes: murA (KPC_1874, A0A2U3MZ35)
  phosphoenolpyruvate + UDP-N-acetyl-alpha-D-glucosamine = UDP-N-acetyl-3-O-(1-carboxyvinyl)-alpha-D-glucosamine + phosphate [RHEA:18681]
Member: UDP-N-acetylmuramate--L-alanine ligase (EC 6.3.2.8). Genes: murC (KPC_0100, A0A2U3MU37)
  UDP-N-acetyl-alpha-D-muramate + L-alanine + ATP = UDP-N-acetyl-alpha-D-muramoyl-L-alanine + ADP + phosphate + H(+) [RHEA:23372]
Member: UDP-N-acetylmuramoyl-L-alanyl-D-glutamate--2,6-diaminopimelate ligase (EC 6.3.2.13). Genes: murE (KPC_0004, A0A2U3MTS6)
  UDP-N-acetyl-alpha-D-muramoyl-L-alanyl-D-glutamate + meso-2,6-diaminopimelate + ATP = UDP-N-acetyl-alpha-D-muramoyl-L-alanyl-gamma-D-glutamyl-meso-2,6-diaminopimelate + ADP + phosphate + H(+) [RHEA:23676]
Member: peptidoglycan glycosyltransferase (EC 2.4.99.28). Genes: mrcA (KPC_0008, A0A2U3MTP6), ftsW (KPC_0945, A0A2U3MWF6), pbpF (KPC_1392, A0A2U3MXW8), mrcB (KPC_1766, A0A2U3MYS1), mrdB (KPC_3104, A0A2U3N2L0)
  [GlcNAc-(1->4)-Mur2Ac(oyl-L-Ala-gamma-D-Glu-L-Lys-D-Ala-D-Ala)](n)-di-trans,octa-cis-undecaprenyl diphosphate + beta-D-GlcNAc-(1->4)-Mur2Ac(oyl-L-Ala-gamma-D-Glu-L-Lys-D-Ala-D-Ala)-di-trans,octa-cis-undecaprenyl diphosphate = [GlcNAc-(1->4)-Mur2Ac(oyl-L-Ala-gamma-D-Glu-L-Lys-D-Ala-D-Ala)](n+1)-di-trans,octa-cis-undecaprenyl diphosphate + di-trans,octa-cis-undecaprenyl diphosphate + H(+) [RHEA:23708]
Member: UDP-N-acetylmuramoyl-tripeptide--D-alanyl-D-alanine ligase (EC 6.3.2.10). Genes: murF (KPC_0005, A0A2U3MTP3)
  D-alanyl-D-alanine + UDP-N-acetyl-alpha-D-muramoyl-L-alanyl-gamma-D-glutamyl-meso-2,6-diaminopimelate + ATP = UDP-N-acetyl-alpha-D-muramoyl-L-alanyl-gamma-D-glutamyl-meso-2,6-diaminopimeloyl-D-alanyl-D-alanine + ADP + phosphate + H(+) [RHEA:28374]
Member: phospho-N-acetylmuramoyl-pentapeptide-transferase (EC 2.7.8.13). Genes: mraY (KPC_0006, A0A2U3MTR6)
  UDP-N-acetyl-alpha-D-muramoyl-L-alanyl-gamma-D-glutamyl-meso-2,6-diaminopimeloyl-D-alanyl-D-alanine + di-trans,octa-cis-undecaprenyl phosphate = di-trans,octa-cis-undecaprenyl diphospho-N-acetyl-alpha-D-muramoyl-L-alanyl-D-glutamyl-meso-2,6-diaminopimeloyl-D-alanyl-D-alanine + UMP [RHEA:28386]
Member: undecaprenyldiphospho-muramoylpentapeptide beta-N-acetylglucosaminyltransferase (EC 2.4.1.227). Genes: murG (KPC_0101, A0A2U3MU92)
  di-trans,octa-cis-undecaprenyl diphospho-N-acetyl-alpha-D-muramoyl-L-alanyl-D-glutamyl-meso-2,6-diaminopimeloyl-D-alanyl-D-alanine + UDP-N-acetyl-alpha-D-glucosamine = di-trans,octa-cis-undecaprenyl diphospho-[N-acetyl-alpha-D-glucosaminyl-(1->4)]-N-acetyl-alpha-D-muramoyl-L-alanyl-D-glutamyl-meso-2,6-diaminopimeloyl-D-alanyl-D-alanine + UDP + H(+) [RHEA:31227]
Other members. Genes: ftsI (KPC_0003, A0A2U3MTX5), ykuD (KPC_0902, A0A2U3MWH2), dacC (KPC_1087, A0A2U3MX82), KPC_2199 (A0A2U3N019), murJ (KPC_2577, A0A2U3N1G6), spoVD (KPC_2794, A0A2U3N1Q2)

Pathway: peptidoglycan biosynthesis (cell wall biogenesis) in Acinetobacter stercoris.
